Organism: Comamonas terrigena. Proteins placed by automatic annotation (unreviewed entries).

Sub-pathway: propanoate from L-threonine
Step 1 of 4: threonine ammonia-lyase (EC 4.3.1.19); L-serine ammonia-lyase (EC 4.3.1.17). Genes: CRM82_03180 (A0A2A7URF7)
  L-threonine = 2-oxobutanoate + NH4(+) [RHEA:22108]
  L-serine = pyruvate + NH4(+) [RHEA:19169]

Pathway: L-threonine degradation via propanoate pathway (amino-acid degradation) in Comamonas terrigena.
